L-isoleucine biosynthesis in Candidatus Mcinerneyibacterium aminivorans

Class: Amino-acid biosynthesis. Proteins placed by automatic annotation (unreviewed entries).

Other members. Genes: ilvC (FXF47_09760, A0A5D0MFU0)
